Threonine biosynthesis in Turicimonas muris YL45

Genome GCF_016696765.1 (Betaproteobacteria); 2 of 3 orthologous groups present.

- SrkA, Homoserine kinase (COG2334; EC 2.7.1.39): I5Q81_RS01000 (WP_066592561.1, 324 aa)
- ThrC, Threonine synthase (COG0498; EC 4.2.3.1): I5Q81_RS01185 (WP_066592634.1, 364 aa), I5Q81_RS03355 (WP_066593592.1, 474 aa)
Not found in this genome: ThrB (COG0083)
